A KEGG organism pathway
Organism: Zea mays (maize) (Eukaryotes > Plants > Monocots > Grass family)
The steps and any description are KEGG's general ones. This genome's genes are matched to them by orthology.

Reaction sequence 1:
(1) 1-Phosphatidyl-D-myo-inositol => (GlcNAc)1 (Ino-P)1. UDP-N-acetyl-D-glucosamine + 1-Phosphatidyl-D-myo-inositol <=> UDP + G00143 (R05916, EC 2.4.1.198). Catalysed by phosphatidylinositol N-acetylglucosaminyltransferase subunit A: 100383334; phosphatidylinositol N-acetylglucosaminyltransferase subunit H: 100278194, 100304325; phosphatidylinositol N-acetylglucosaminyltransferase subunit C: 100273079; phosphatidylinositol N-acetylglucosaminyltransferase subunit Q: 100279447; phosphatidylinositol N-acetylglucosaminyltransferase subunit P: 103647350, 118471979.
(2) (GlcNAc)1 (Ino-P)1 => (GlcN)1 (Ino-P)1. G00143 + H2O <=> G00144 + Acetate (R05917, EC 3.5.1.89). Catalysed by N-acetylglucosaminylphosphatidylinositol deacetylase: 100283695, 100381427.
(3) (GlcN)1 (Ino-P)1 => (GlcN)1 (Ino(acyl)-P)1. G00144 + Palmitoyl-CoA <=> G00145 + CoA (R05918, EC 2.3.-.-). Catalysed by glucosaminylphosphatidylinositol acyltransferase: 100216561, 100273831.
(4) (GlcN)1 (Ino(acyl)-P)1 => (GlcN)1 (Ino(acyl)-P)1 (Man)1. Dolichyl phosphate D-mannose + G00145 <=> Dolichyl phosphate + G00146 (R05919, EC 2.4.1.-). Catalysed by GPI mannosyltransferase 1 subunit M: 100193858; GPI mannosyltransferase 1 subunit X: 100275459.
(5) (GlcN)1 (Ino(acyl)-P)1 (Man)1 <=> (GlcN)1 (Ino(acyl)-P)1 (Man)2. G00146 + Dolichyl phosphate D-mannose <=> G13128 + Dolichyl phosphate (R12350, EC 2.4.1.-). Catalysed by GPI mannosyltransferase 2: 103649516, 103651634.
(6) (GlcN)1 (Ino(acyl)-P)1 (Man)2 <=> (GlcN)1 (Ino(acyl)-P)1 (Man)2 (EtN)1 (P)1. G13128 + Phosphatidylethanolamine <=> G00148 + 1,2-Diacyl-sn-glycerol (R12351, EC 2.7.-.-). Catalysed by GPI ethanolamine phosphate transferase 1: 103627347.
(7) (GlcN)1 (Ino(acyl)-P)1 (Man)2 (EtN)1 (P)1 => (GlcN)1 (Ino(acyl)-P)1 (Man)3 (EtN)1 (P)1. Dolichyl phosphate D-mannose + G00148 <=> Dolichyl phosphate + G00149 (R05922, EC 2.4.1.-). Catalysed by GPI mannosyltransferase 3: 100192477, 103626518.
(8) (GlcN)1 (Ino(acyl)-P)1 (Man)3 (EtN)1 (P)1 => (GlcN)1 (Ino(acyl)-P)1 (Man)3 (EtN)2 (P)2. Phosphatidylethanolamine + G00149 <=> 1,2-Diacyl-sn-glycerol + G13044 (R08107, EC 2.7.-.-). Catalysed by GPI ethanolamine phosphate transferase 2/3 subunit F: 100192727, 100280817; GPI ethanolamine phosphate transferase 3 subunit O: 103649951.
(9) (GlcN)1 (Ino(acyl)-P)1 (Man)3 (EtN)2 (P)2 => (GlcN)1 (Ino(acyl)-P)1 (Man)3 (EtN)3 (P)3. Phosphatidylethanolamine + G13044 <=> 1,2-Diacyl-sn-glycerol + G13152 (R12702, EC 2.7.-.-). Catalysed by GPI ethanolamine phosphate transferase 2/3 subunit F: 100192727, 100280817; ethanolamine phosphate transferase 2 subunit G: 103627820.

Reaction sequence 2 (genes listed for only part of it):
(1) C22970 => C22971. C22970 + H2O <=> C22971 + Hexadecanoic acid (R13398, EC 3.-.-.-). Catalysed by GPI inositol-deacylase: 100279182.
(2) C22971 => C22963. C22971 + H2O <=> C22963 + Ethanolamine phosphate (R13399, EC 3.1.-.-). Catalysed by ethanolamine phosphate phosphodiesterase: 103639027.
(3) C22963 => C22964. C22963 + H2O <=> C22964 + Unsaturated fatty acid (R13394, EC 3.1.1.-). Catalysed by post-GPI attachment to proteins factor 3: 100273324, 100274102, 100274414, 100281582, 103633950, 109941874, 118477080.
(4) C22964 => C22965. Reaction R13396. No gene is listed for this step.

Further reactions:
  (GlcN)1 (Ino(acyl)-P)1 (Man)4 (EtN)1 (P)1 + Phosphatidylethanolamine => (GlcN)1 (Ino(acyl)-P)1 (Man)4 (EtN)2 (P)2. Phosphatidylethanolamine + G00140 <=> 1,2-Diacyl-sn-glycerol + G00141 (R05923, EC 2.7.-.-). Catalysed by GPI ethanolamine phosphate transferase 2/3 subunit F: 100192727, 100280817; GPI ethanolamine phosphate transferase 3 subunit O: 103649951.
  (GlcN)1 (Ino(acyl)-P)1 (Man)4 (EtN)2 (P)2 + Phosphatidylethanolamine => (GlcN)1 (Ino(acyl)-P)1 (Man)4 (EtN)3 (P)3. Phosphatidylethanolamine + G00141 <=> 1,2-Diacyl-sn-glycerol + G00151 (R05924, EC 2.7.-.-). Catalysed by GPI ethanolamine phosphate transferase 2/3 subunit F: 100192727, 100280817; ethanolamine phosphate transferase 2 subunit G: 103627820.
  C22972 => Hexadecanoic acid + C22966. C22972 + H2O <=> C22966 + Hexadecanoic acid (R12687, EC 3.-.-.-). Catalysed by GPI inositol-deacylase: 100279182.
  C22966 => C22967. C22966 + H2O <=> C22967 + Unsaturated fatty acid (R13395, EC 3.1.1.-). Catalysed by post-GPI attachment to proteins factor 3: 100273324, 100274102, 100274414, 100281582, 103633950, 109941874, 118477080.
  Cerotoyl-CoA + C22967 => C22968. C22967 + Cerotoyl-CoA <=> C22968 + CoA (R13397). Catalysed by membrane-bound O-acyltransferase GUP1_2: 100282494.

Other genes on the map:
  100273218: uncharacterized protein LOC100273218 precursor [K05290]
  100275097: uncharacterized protein LOC100275097 [K05289]
  100282184: GPI transamidase subunit PIG-U family protein [K05293]
  100383527: uncharacterized protein LOC100383527 [K05291]
  103629437: GPI transamidase component PIG-T isoform X1 [K05292]
  103633205: phosphatidylinositol N-acetylglucosaminyltransferase subunit

Name of this pathway: Glycosylphosphatidylinositol (GPI)-anchor biosynthesis - Zea mays (maize)
KEGG pathway zma00563
Class: Metabolism > Glycan biosynthesis and metabolism

Cell surface proteins can be attached to the cell membrane via the glycolipid structure called glycosylphosphatidylinositol (GPI) anchor. Hundreds of GPI-anchored proteins have been identified in many eukaryotes ranging from protozoa and fungi to mammals. All protein-linked GPI anchors share a common core structure, characterized by the substructure Man (a1-4) GlcN (a1-6) myo-inositol-1P-lipid. Biosynthesis of GPI anchors proceeds in three stages: (i) preassembly of a GPI precursor in the ER membrane, (ii) attachment of the GPI to the C-terminus of a newly synthesized protein in the lumen of the ER, and (iii) lipid remodeling and/or carbohydrate side-chain modifications in the ER and the Golgi. Defects of GPI anchor biosynthesis gene result in a genetic disorder, paroxysmal nocturnal hemoglobinuria.
